A KEGG organism pathway
Organism: Atrimonas thermophila (Prokaryotes > Bacteria > Atribacterota > Atrimonas)
Projected from a reference pathway through KEGG orthologs, so not all of it need apply to this organism.

## Genes
* nifS (M15_13200): (GenBank) cysteine desulfurase NifS [K04487; EC 2.8.1.7]
* mnmA (M15_20050): (GenBank) tRNA 2-thiouridine(34) synthase MnmA [K00566; EC 2.8.1.13]

The pathway described above: Sulfur relay system - Atrimonas thermophila
KEGG pathway atho04122
Class: Genetic Information Processing > Folding, sorting and degradation
